Protein lipoylation via endogenous pathway in Litorilituus lipolyticus

Class: Protein modification. Proteins placed by automatic annotation (unreviewed entries).

Sub-pathway: protein N(6)-(lipoyl)lysine from octanoyl-[acyl-carrier-protein]
Step 1 of 2: lipoyl(octanoyl) transferase (EC 2.3.1.181). Genes: lipB (EPA86_11380, A0A502KW82)
  octanoyl-[ACP] + L-lysyl-[protein] = N(6)-octanoyl-L-lysyl-[protein] + holo-[ACP] + H(+) [RHEA:17665]
Step 2 of 2: lipoyl synthase (EC 2.8.1.8). Genes: lipA (EPA86_11385, A0A502KT20)
  [[Fe-S] cluster scaffold protein carrying a second [4Fe-4S](2+) cluster] + N(6)-octanoyl-L-lysyl-[protein] + 2 oxidized [2Fe-2S]-[ferredoxin] + 2 S-adenosyl-L-methionine + 4 H(+) = [[Fe-S] cluster scaffold protein] + N(6)-[(R)-dihydrolipoyl]-L-lysyl-[protein] + 4 Fe(3+) + 2 hydrogen sulfide + 2 5'-deoxyadenosine + 2 L-methionine + 2 reduced [2Fe-2S]-[ferredoxin] [RHEA:16585]
